One carbon pool by folate - Stutzerimonas chloritidismutans
KEGG pathway pchl00670
Organism: Stutzerimonas chloritidismutans (Prokaryotes > Bacteria > other Gammaproteobacteria > Stutzerimonas)
Genes are placed on KEGG's reference pathway by orthology. The organism may not use every step.
Only part of this genome's gene assignments is listed here.
Class: Metabolism > Metabolism of cofactors and vitamins

Betaine biosynthesis, choline => betaine (module M00555, complete in this genome):
(1) Choline => Betaine aldehyde. Choline + Acceptor <=> Betaine aldehyde + Reduced acceptor (R01025, EC 1.1.99.1). Catalysed by choline dehydrogenase: betA (LLJ08_12620).
(2) Betaine aldehyde => Betaine. Betaine aldehyde + NAD+ + H2O <=> Betaine + NADH + 2 H+ (R02565, EC 1.2.1.8). Catalysed by betaine-aldehyde dehydrogenase: betB (LLJ08_12625). Alternatively: Betaine aldehyde + NADP+ + H2O <=> Betaine + NADPH + 2 H+ (R02566, EC 1.2.1.8). Catalysed by betaine-aldehyde dehydrogenase: betB.

C1-unit interconversion, prokaryotes (module M00140, partly present):
(1) Tetrahydrofolate <=> 5,10-Methylenetetrahydrofolate. 5,10-Methylenetetrahydrofolate + Glycine + H2O <=> Tetrahydrofolate + L-Serine (R00945, EC 2.1.2.1). Catalysed by glycine hydroxymethyltransferase: LLJ08_16485.
(2) 5,10-Methylenetetrahydrofolate <=> 5,10-Methenyltetrahydrofolate. 5,10-Methylenetetrahydrofolate + NADP+ <=> 5,10-Methenyltetrahydrofolate + NADPH (R01220, EC 1.5.1.5). Catalysed by methylenetetrahydrofolate dehydrogenase (NADP+) / methenyltetrahydrofolate cyclohydrolase: folD (LLJ08_10985).
(3) 5,10-Methenyltetrahydrofolate <=> 10-Formyltetrahydrofolate. 5,10-Methenyltetrahydrofolate + H2O <=> 10-Formyltetrahydrofolate + H+ (R01655, EC 3.5.4.9). Catalysed by methylenetetrahydrofolate dehydrogenase (NADP+) / methenyltetrahydrofolate cyclohydrolase: folD.
(4) 10-Formyltetrahydrofolate <=> Tetrahydrofolate. Reaction R00943.

Methionine degradation (module M00035, partly present):
(1) L-Methionine => S-Adenosyl-L-methionine. Orthophosphate + Diphosphate + S-Adenosyl-L-methionine <=> ATP + L-Methionine + H2O (R00177, EC 2.5.1.6). Catalysed by S-adenosylmethionine synthetase: metK (LLJ08_01650).
(2) S-Adenosyl-L-methionine => S-Adenosyl-L-homocysteine. Reaction R04858.
(3) S-Adenosyl-L-homocysteine => L-Homocysteine. S-Adenosyl-L-homocysteine + H2O <=> Adenosine + L-Homocysteine (R00192, EC 3.13.2.1). Catalysed by adenosylhomocysteinase: ahcY (LLJ08_01605).
(4) L-Serine + L-Homocysteine => L-Cystathionine. Reaction R01290.

Further reactions:
* 5-Methyltetrahydrofolate <=> Tetrahydrofolate. 5-Methyltetrahydrofolate + L-Homocysteine <=> Tetrahydrofolate + L-Methionine (R00946, EC 2.1.1.13). Catalysed by 5-methyltetrahydrofolate--homocysteine methyltransferase: metH (LLJ08_10135).
* Tetrahydrofolate <=> 5,10-Methylenetetrahydrofolate. [Protein]-S8-aminomethyldihydrolipoyllysine + Tetrahydrofolate <=> Dihydrolipoylprotein + 5,10-Methylenetetrahydrofolate + Ammonia (R04125, EC 2.1.2.10). Catalysed by glycine cleavage system T protein (aminomethyltransferase): gcvT (LLJ08_00925).
* Dihydrofolate <=> Tetrahydrofolate. Tetrahydrofolate + NAD+ <=> Dihydrofolate + NADH + H+ (R00936, EC 1.5.1.3). Catalysed by dihydromonapterin reductase / dihydrofolate reductase: folM (LLJ08_15510).
* Dihydrofolate <=> Tetrahydrofolate. Tetrahydrofolate + NADP+ <=> Dihydrofolate + NADPH + H+ (R00939, EC 1.5.1.3). Catalysed by dihydromonapterin reductase / dihydrofolate reductase: folM.
* 5,10-Methylenetetrahydrofolate => 5-Methyltetrahydrofolate. 5-Methyltetrahydrofolate + NAD+ <=> 5,10-Methylenetetrahydrofolate + NADH + H+ (R07168, EC 1.5.1.54). Catalysed by methylenetetrahydrofolate reductase (NADH): metF (LLJ08_01600).
* 5,10-Methenyltetrahydrofolate => Folinic acid. Folinic acid <=> 5,10-Methenyltetrahydrofolate + H2O (R02300, EC 2.1.2.10). Catalysed by glycine cleavage system T protein (aminomethyltransferase): gcvT.
* 5,10-Methenyltetrahydrofolate => Tetrahydrofolate. 5'-Phosphoribosylglycinamide + 5,10-Methenyltetrahydrofolate + H2O <=> 5'-Phosphoribosyl-N-formylglycinamide + Tetrahydrofolate (R04326, EC 2.1.2.2). Catalysed by phosphoribosylglycinamide formyltransferase 1: purN (LLJ08_06525).
* 10-Formyltetrahydrofolate => Tetrahydrofolate. 10-Formyltetrahydrofolate + H2O <=> Formate + Tetrahydrofolate (R00944, EC 3.5.1.10). Catalysed by formyltetrahydrofolate deformylase: purU (LLJ08_15375).
* 10-Formyltetrahydrofolate <=> Tetrahydrofolate. 10-Formyltetrahydrofolate + 5'-Phosphoribosylglycinamide <=> Tetrahydrofolate + 5'-Phosphoribosyl-N-formylglycinamide (R04325, EC 2.1.2.2). Catalysed by phosphoribosylglycinamide formyltransferase 1: purN.
* 10-Formyltetrahydrofolate <=> Tetrahydrofolate. 10-Formyltetrahydrofolate + 1-(5'-Phosphoribosyl)-5-amino-4-imidazolecarboxamide <=> Tetrahydrofolate + 1-(5'-Phosphoribosyl)-5-formamido-4-imidazolecarboxamide (R04560, EC 2.1.2.3). Catalysed by phosphoribosylaminoimidazolecarboxamide formyltransferase / IMP cyclohydrolase: purH (LLJ08_04185).

Other genes on the map:
* gcvP (LLJ08_00935): aminomethyl-transferring glycine dehydrogenase [K00281; EC 1.4.4.2]
* lpdA (LLJ08_11930): dihydrolipoyl dehydrogenase [K00382; EC 1.8.1.4]
* gcvH (LLJ08_00930): glycine cleavage system protein GcvH [K02437]
* LLJ08_19695: glycine cleavage system protein H [K02437]

Modules complete in this genome:
* Betaine biosynthesis, choline => betaine (M00555)
* Glycine cleavage system (M00621)
